A KEGG organism pathway
Organism: Bacillus atrophaeus (Prokaryotes > Bacteria > Bacilli > Bacillus)
Genes are placed on KEGG's reference pathway by orthology. The organism may not use every step.

Reaction sequence 1 (genes listed for only part of it)
(1) Tetrahydrofolate <=> 5,10-Methylenetetrahydrofolate. 5,10-Methylenetetrahydrofolate + Glycine + H2O <=> Tetrahydrofolate + L-Serine (R00945, EC 2.1.2.1). Catalysed by glycine hydroxymethyltransferase: glyA (BATR1942_16410).
(2) 5,10-Methylenetetrahydrofolate <=> 5,10-Methenyltetrahydrofolate. 5,10-Methylenetetrahydrofolate + NADP+ <=> 5,10-Methenyltetrahydrofolate + NADPH (R01220, EC 1.5.1.5). Catalysed by methylenetetrahydrofolate dehydrogenase (NADP+) / methenyltetrahydrofolate cyclohydrolase: BATR1942_10465.
(3) 5,10-Methenyltetrahydrofolate <=> 10-Formyltetrahydrofolate. 5,10-Methenyltetrahydrofolate + H2O <=> 10-Formyltetrahydrofolate + H+ (R01655, EC 3.5.4.9). Catalysed by methylenetetrahydrofolate dehydrogenase (NADP+) / methenyltetrahydrofolate cyclohydrolase: BATR1942_10465.
(4) 10-Formyltetrahydrofolate <=> Tetrahydrofolate. Reaction R00943. No gene is listed for this step.

Further reactions
- 5-Methyltetrahydrofolate <=> Tetrahydrofolate. 5-Methyltetrahydrofolate + L-Homocysteine <=> Tetrahydrofolate + L-Methionine (R00946, EC 2.1.1.13). Catalysed by methionine synthase / methylenetetrahydrofolate reductase (NADH): BATR1942_03140.
- Tetrahydrofolate <=> 5,10-Methylenetetrahydrofolate. [Protein]-S8-aminomethyldihydrolipoyllysine + Tetrahydrofolate <=> Dihydrolipoylprotein + 5,10-Methylenetetrahydrofolate + Ammonia (R04125, EC 2.1.2.10). Catalysed by glycine cleavage system T protein (aminomethyltransferase): gcvT (BATR1942_10600).
- 5,10-Methylenetetrahydrofolate <=> Dihydrofolate. dUMP + 5,10-Methylenetetrahydrofolate <=> Dihydrofolate + dTMP (R02101, EC 2.1.1.45). Catalysed by thymidylate synthase: thyA (BATR1942_08760).
- Dihydrofolate <=> Tetrahydrofolate. Tetrahydrofolate + NAD+ <=> Dihydrofolate + NADH + H+ (R00936, EC 1.5.1.3). Catalysed by dihydrofolate reductase: BATR1942_08755.
- Dihydrofolate <=> Tetrahydrofolate. Tetrahydrofolate + NADP+ <=> Dihydrofolate + NADPH + H+ (R00939, EC 1.5.1.3). Catalysed by dihydrofolate reductase: BATR1942_08755.
- 5,10-Methylenetetrahydrofolate => 5-Methyltetrahydrofolate. 5-Methyltetrahydrofolate + NAD+ <=> 5,10-Methylenetetrahydrofolate + NADH + H+ (R07168, EC 1.5.1.54). Catalysed by methionine synthase / methylenetetrahydrofolate reductase (NADH): BATR1942_03140.
- 5,10-Methenyltetrahydrofolate => Folinic acid. Folinic acid <=> 5,10-Methenyltetrahydrofolate + H2O (R02300, EC 2.1.2.10). Catalysed by glycine cleavage system T protein (aminomethyltransferase): gcvT.
- Folinic acid => 5,10-Methenyltetrahydrofolate. ATP + Folinic acid + H+ <=> ADP + Orthophosphate + 5,10-Methenyltetrahydrofolate (R02301, EC 6.3.3.2). Catalysed by 5-formyltetrahydrofolate cyclo-ligase: BATR1942_10760.
- 5,10-Methenyltetrahydrofolate => Tetrahydrofolate. 5'-Phosphoribosylglycinamide + 5,10-Methenyltetrahydrofolate + H2O <=> 5'-Phosphoribosyl-N-formylglycinamide + Tetrahydrofolate (R04326, EC 2.1.2.2). Catalysed by phosphoribosylglycinamide formyltransferase 1: purN (BATR1942_00780).
- 10-Formyltetrahydrofolate => Tetrahydrofolate. 10-Formyltetrahydrofolate + H2O <=> Formate + Tetrahydrofolate (R00944, EC 3.5.1.10). Catalysed by formyltetrahydrofolate deformylase: purU (BATR1942_04245).
- 10-Formyltetrahydrofolate => Tetrahydrofolate. L-Methionyl-tRNA + 10-Formyltetrahydrofolate <=> Tetrahydrofolate + N-Formylmethionyl-tRNA (R03940, EC 2.1.2.9). Catalysed by methionyl-tRNA formyltransferase: BATR1942_05660.
- 10-Formyltetrahydrofolate <=> Tetrahydrofolate. 10-Formyltetrahydrofolate + 5'-Phosphoribosylglycinamide <=> Tetrahydrofolate + 5'-Phosphoribosyl-N-formylglycinamide (R04325, EC 2.1.2.2). Catalysed by phosphoribosylglycinamide formyltransferase 1: purN.
- 10-Formyltetrahydrofolate <=> Tetrahydrofolate. 10-Formyltetrahydrofolate + 1-(5'-Phosphoribosyl)-5-amino-4-imidazolecarboxamide <=> Tetrahydrofolate + 1-(5'-Phosphoribosyl)-5-formamido-4-imidazolecarboxamide (R04560, EC 2.1.2.3). Catalysed by phosphoribosylaminoimidazolecarboxamide formyltransferase / IMP cyclohydrolase: purH (BATR1942_00785).
- Folate => Tetrahydrofolate. Tetrahydrofolate + 2 NAD+ <=> Folate + 2 NADH + 2 H+ (R00937, EC 1.5.1.3). Catalysed by dihydrofolate reductase: BATR1942_08755.
- Folate => Tetrahydrofolate. Tetrahydrofolate + 2 NADP+ <=> Folate + 2 NADPH + 2 H+ (R00940, EC 1.5.1.3). Catalysed by dihydrofolate reductase: BATR1942_08755.
- Folate <=> Dihydrofolate. Dihydrofolate + NAD+ <=> Folate + NADH + H+ (R02235, EC 1.5.1.3). Catalysed by dihydrofolate reductase: BATR1942_08755.
- Folate <=> Dihydrofolate. Dihydrofolate + NADP+ <=> Folate + NADPH + H+ (R02236, EC 1.5.1.3). Catalysed by dihydrofolate reductase: BATR1942_08755.

Name of this pathway: One carbon pool by folate - Bacillus atrophaeus
KEGG pathway bae00670
Class: Metabolism > Metabolism of cofactors and vitamins

Modules complete in this genome
- Tetrahydrofolate biosynthesis, GTP => THF (M00126)
- Betaine biosynthesis, choline => betaine (M00555)
- Glycine cleavage system (M00621)
